Organism: Aurantimonas endophytica. Proteins placed by automatic annotation (unreviewed entries).

Other members. Genes: acpP (GGR03_000068, A0A7W6H9N8), acpP (GGR03_003768, A0A7W6HGD6), acpP (GGR03_001017, A0A7W6MNK8)

Pathway: KDO(2)-lipid A biosynthesis (glycolipid biosynthesis) in Aurantimonas endophytica.
